D-alanine biosynthesis in Streptomyces abyssalis

Class: Amino-acid biosynthesis. Proteins placed by automatic annotation (unreviewed entries).

Sub-pathway: D-alanine from L-alanine
Step 1 of 1: alanine racemase (EC 5.1.1.1). Genes: AN215_21965 (A0A1E7JFM7)
  L-alanine = D-alanine [RHEA:20249]
